Organism: Nannochloropsis salina CCMP1776. Proteins placed by automatic annotation (unreviewed entries).

Sub-pathway: AMP from IMP
Step 1 of 2: adenylosuccinate synthase (EC 6.3.4.4). Genes: NSK_008709 (A0A4D9CM09)
  IMP + L-aspartate + GTP = N(6)-(1,2-dicarboxyethyl)-AMP + GDP + phosphate + 2 H(+) [RHEA:15753]
Step 2 of 2: adenylosuccinate lyase (EC 4.3.2.2). Genes: NSK_006958 (A0A4D9CYW1)
  (2S)-2-[5-amino-1-(5-phospho-beta-D-ribosyl)imidazole-4-carboxamido]succinate = 5-amino-1-(5-phospho-beta-D-ribosyl)imidazole-4-carboxamide + fumarate [RHEA:23920]
  N(6)-(1,2-dicarboxyethyl)-AMP = fumarate + AMP [RHEA:16853]

Pathway: AMP biosynthesis via de novo pathway (purine metabolism) in Nannochloropsis salina CCMP1776.
